Organism: Mus musculus (translated from human by orthology)

Regulation collected from pathway and interaction resources:
Phosphorylation at Tyr1175 by [this gene product] [PhosphoSite]
Phosphorylation at Tyr1215 by Met [BEL-Large-Corpus, PhosphoSite; PMID 10871856]
Phosphorylation at Tyr1216 by Met [BEL-Large-Corpus, PhosphoSite; PMID 10871856]
Phosphorylation at Tyr1265 by [this gene product] [PhosphoSite]
Phosphorylation at Tyr1294 by [this gene product] [PhosphoSite]
Phosphorylation at Tyr1330 by Met [BEL-Large-Corpus, PhosphoSite; PMID 10871856]
Phosphorylation at Tyr1337 by Met [BEL-Large-Corpus, PhosphoSite; PMID 10871856]

Target: Mst1r
Identifier: Q62190
Protein name: Macrophage-stimulating protein receptor